Clusters of the STRING functional association network
Organism: Streptomyces xanthophaeus

Ribosomal protein L31, and Large ribosomal subunit: GCA_000725805_00686, GCA_000725805_00687, GCA_000725805_00689, GCA_000725805_00691, GCA_000725805_07155
Small ribosomal subunit rRNA binding, and Translation regulation: GCA_000725805_00167, GCA_000725805_00684, GCA_000725805_03268, GCA_000725805_06830, GCA_000725805_07176
rRNA-binding, and Elongation factor G, domain IV: GCA_000725805_00690, GCA_000725805_04492, GCA_000725805_04901, GCA_000725805_05300, GCA_000725805_05505, GCA_000725805_07142, GCA_000725805_07143, GCA_000725805_07144, GCA_000725805_07146, GCA_000725805_07147, GCA_000725805_07148, GCA_000725805_07149, GCA_000725805_07150, GCA_000725805_07158, GCA_000725805_07160, GCA_000725805_07166, GCA_000725805_07168, GCA_000725805_07175, GCA_000725805_07651, GCA_000725805_07653, GCA_000725805_07654
Large ribosomal subunit, and Positive regulation of translation: GCA_000725805_04492, GCA_000725805_04901, GCA_000725805_07143, GCA_000725805_07150, GCA_000725805_07158, GCA_000725805_07160, GCA_000725805_07175, GCA_000725805_07651, GCA_000725805_07653
Small ribosomal subunit, and Initiation factor: GCA_000725805_00690, GCA_000725805_05505, GCA_000725805_07142, GCA_000725805_07144, GCA_000725805_07147, GCA_000725805_07149, GCA_000725805_07166, GCA_000725805_07168
Mixed, incl. RF-1 domain, and Threonyl and Alanyl tRNA synthetase second additional domain: GCA_000725805_00004, GCA_000725805_04928, GCA_000725805_06151, GCA_000725805_06370, GCA_000725805_06422, GCA_000725805_06438, GCA_000725805_06851
DNA-templated transcription, termination: GCA_000725805_03619, GCA_000725805_04886, GCA_000725805_05449, GCA_000725805_06176, GCA_000725805_07655
Mixed, incl. Ribosome biogenesis, and tRNA pseudouridine synthesis: GCA_000725805_05444, GCA_000725805_05445, GCA_000725805_05446, GCA_000725805_05447, GCA_000725805_05448, GCA_000725805_05450
Proton-transporting ATP synthase complex, and protein-(glutamine-N5) methyltransferase activity: GCA_000725805_03601, GCA_000725805_03602, GCA_000725805_03603, GCA_000725805_03604, GCA_000725805_03605, GCA_000725805_03606, GCA_000725805_03607, GCA_000725805_03608, GCA_000725805_03609, GCA_000725805_03610, GCA_000725805_03613, GCA_000725805_03614, GCA_000725805_03615, GCA_000725805_03616
ATP synthesis: GCA_000725805_03602, GCA_000725805_03603, GCA_000725805_03604, GCA_000725805_03605, GCA_000725805_03606, GCA_000725805_03607, GCA_000725805_03608, GCA_000725805_03609
Mixed, incl. Reductase C-terminal, and Biosynthesis of enediyne antibiotics: GCA_000725805_00105, GCA_000725805_00320, GCA_000725805_00496, GCA_000725805_01050, GCA_000725805_02759, GCA_000725805_04180, GCA_000725805_04343, GCA_000725805_04555, GCA_000725805_04852, GCA_000725805_06544, GCA_000725805_06578, GCA_000725805_06630, GCA_000725805_07350
Mixed, incl. RmlD substrate binding domain, and Superoxide dismutase activity: GCA_000725805_00496, GCA_000725805_01050, GCA_000725805_02759, GCA_000725805_06544, GCA_000725805_06630, GCA_000725805_07350
Mixed, incl. RNA catabolic process, and Cyclophilin type peptidyl-prolyl cis-trans isomerase/CLD: GCA_000725805_00163, GCA_000725805_00169, GCA_000725805_00210, GCA_000725805_00283, GCA_000725805_00501, GCA_000725805_00999, GCA_000725805_01265, GCA_000725805_02794, GCA_000725805_03109, GCA_000725805_03225, GCA_000725805_03259, GCA_000725805_03422, GCA_000725805_03433, GCA_000725805_04645, GCA_000725805_04702, GCA_000725805_04711, GCA_000725805_04908, GCA_000725805_04909, GCA_000725805_04956, GCA_000725805_04998, GCA_000725805_05154, GCA_000725805_05215, GCA_000725805_05430, GCA_000725805_05654, GCA_000725805_05890, GCA_000725805_06145, GCA_000725805_06332, GCA_000725805_06441, GCA_000725805_06528, GCA_000725805_06625, GCA_000725805_06920, GCA_000725805_07183, GCA_000725805_07240, GCA_000725805_07738
Mixed, incl. Cyclophilin type peptidyl-prolyl cis-trans isomerase/CLD, and RNA helicase activity: GCA_000725805_00163, GCA_000725805_00283, GCA_000725805_03109, GCA_000725805_03225, GCA_000725805_03422, GCA_000725805_04645, GCA_000725805_04711, GCA_000725805_04908, GCA_000725805_04909, GCA_000725805_04956, GCA_000725805_04998, GCA_000725805_05154, GCA_000725805_05654, GCA_000725805_06332, GCA_000725805_06528, GCA_000725805_06920, GCA_000725805_07240
Cyclophilin type peptidyl-prolyl cis-trans isomerase/CLD, and RNA helicase activity: GCA_000725805_00283, GCA_000725805_03225, GCA_000725805_03422, GCA_000725805_04645, GCA_000725805_04711, GCA_000725805_04998, GCA_000725805_05154, GCA_000725805_05654, GCA_000725805_06528, GCA_000725805_06920
Mixed, incl. RNA pseudouridylate synthase, and RNA 2-O ribose methyltransferase substrate binding: GCA_000725805_00283, GCA_000725805_03225, GCA_000725805_04645, GCA_000725805_04998, GCA_000725805_06920
Cyclophilin type peptidyl-prolyl cis-trans isomerase/CLD, and RNA helicase activity: GCA_000725805_03422, GCA_000725805_04711, GCA_000725805_05154, GCA_000725805_05654, GCA_000725805_06528
Mixed, incl. 3 exoribonuclease family, domain 1, and This domain is the catalytic domain of ribonuclease II.PUBMED:16806266: GCA_000725805_00501, GCA_000725805_00999, GCA_000725805_01265, GCA_000725805_03259, GCA_000725805_03433, GCA_000725805_04702, GCA_000725805_05215, GCA_000725805_05430, GCA_000725805_05890, GCA_000725805_06441, GCA_000725805_06625, GCA_000725805_07183, GCA_000725805_07738
This domain is the catalytic domain of ribonuclease II.PUBMED:16806266, and 3-5 exonuclease activity: GCA_000725805_00501, GCA_000725805_00999, GCA_000725805_01265, GCA_000725805_05215, GCA_000725805_06625, GCA_000725805_07738
Translocation, and Protein targeting to ER: GCA_000725805_00124, GCA_000725805_01242, GCA_000725805_01647, GCA_000725805_03966, GCA_000725805_04658, GCA_000725805_04912, GCA_000725805_04913, GCA_000725805_04914, GCA_000725805_05527, GCA_000725805_05533, GCA_000725805_06171, GCA_000725805_06834, GCA_000725805_06906, GCA_000725805_07163, GCA_000725805_07244, GCA_000725805_07245, GCA_000725805_07656
Protein targeting, and 60Kd inner membrane protein: GCA_000725805_00124, GCA_000725805_01242, GCA_000725805_04658, GCA_000725805_04912, GCA_000725805_04913, GCA_000725805_04914, GCA_000725805_05527, GCA_000725805_05533, GCA_000725805_06834, GCA_000725805_07163, GCA_000725805_07656
Translocation: GCA_000725805_00124, GCA_000725805_04658, GCA_000725805_06834, GCA_000725805_07163, GCA_000725805_07656
TAT protein transport complex: GCA_000725805_01647, GCA_000725805_06171, GCA_000725805_06906, GCA_000725805_07244, GCA_000725805_07245
tRNA aminoacylation for protein translation: GCA_000725805_00286, GCA_000725805_00677, GCA_000725805_00680, GCA_000725805_00895, GCA_000725805_01651, GCA_000725805_01943, GCA_000725805_03148, GCA_000725805_03624, GCA_000725805_04571, GCA_000725805_04576, GCA_000725805_04867, GCA_000725805_04906, GCA_000725805_04995, GCA_000725805_04996, GCA_000725805_05129, GCA_000725805_05455, GCA_000725805_05524, GCA_000725805_05573, GCA_000725805_05629, GCA_000725805_06207, GCA_000725805_06406, GCA_000725805_06417, GCA_000725805_06457, GCA_000725805_07043, GCA_000725805_07532, GCA_000725805_07757
tRNA aminoacylation for protein translation: GCA_000725805_00286, GCA_000725805_00677, GCA_000725805_00895, GCA_000725805_03148, GCA_000725805_03624, GCA_000725805_04867, GCA_000725805_04906, GCA_000725805_04995, GCA_000725805_04996, GCA_000725805_05129, GCA_000725805_05455, GCA_000725805_05524, GCA_000725805_05573, GCA_000725805_06207, GCA_000725805_06417, GCA_000725805_06457, GCA_000725805_07043
tRNA aminoacylation for protein translation: GCA_000725805_00286, GCA_000725805_00677, GCA_000725805_00895, GCA_000725805_03624, GCA_000725805_04867, GCA_000725805_05455, GCA_000725805_05524, GCA_000725805_05573, GCA_000725805_06207, GCA_000725805_06417, GCA_000725805_07043
tRNA synthetases class II (D, K and N) , and tRNA synthetases class I (I, L, M and V): GCA_000725805_00286, GCA_000725805_00895, GCA_000725805_04867, GCA_000725805_05573, GCA_000725805_06417, GCA_000725805_07043
tryptophan-tRNA ligase activity, and aminoacyl-tRNA hydrolase activity: GCA_000725805_01943, GCA_000725805_05629, GCA_000725805_06406, GCA_000725805_07532, GCA_000725805_07757
Mixed, incl. tRNA (adenine) methyltransferase activity, and Nucleoside diphosphate biosynthetic process: GCA_000725805_05497, GCA_000725805_05498, GCA_000725805_05499, GCA_000725805_05500, GCA_000725805_05502, GCA_000725805_05503
Mixed, incl. Sigma-70 factor, region 1.2, and Bacterial transcription activator, effector binding domain: GCA_000725805_00865, GCA_000725805_01841, GCA_000725805_02185, GCA_000725805_02186, GCA_000725805_02188, GCA_000725805_04046, GCA_000725805_04547, GCA_000725805_04580, GCA_000725805_04874, GCA_000725805_05125, GCA_000725805_05936, GCA_000725805_05991, GCA_000725805_06328, GCA_000725805_07170, GCA_000725805_07226, GCA_000725805_07649
Mixed, incl. RNA polymerase, and Sigma-70 factor, region 1.2: GCA_000725805_01841, GCA_000725805_04046, GCA_000725805_04547, GCA_000725805_04580, GCA_000725805_04874, GCA_000725805_05125, GCA_000725805_05991, GCA_000725805_06328, GCA_000725805_07170, GCA_000725805_07226, GCA_000725805_07649
RNA polymerase, and RNA polymerase core enzyme binding: GCA_000725805_01841, GCA_000725805_04874, GCA_000725805_06328, GCA_000725805_07170, GCA_000725805_07226
Mixed, incl. Protein folding, and Oxidoreductase activity, acting on a sulfur group of donors: GCA_000725805_00552, GCA_000725805_00553, GCA_000725805_00919, GCA_000725805_01224, GCA_000725805_01279, GCA_000725805_01590, GCA_000725805_01627, GCA_000725805_01791, GCA_000725805_01796, GCA_000725805_01797, GCA_000725805_01798, GCA_000725805_01799, GCA_000725805_02045, GCA_000725805_02273, GCA_000725805_03011, GCA_000725805_03039, GCA_000725805_03040, GCA_000725805_03224, GCA_000725805_03252, GCA_000725805_03253, GCA_000725805_03305, GCA_000725805_03565, GCA_000725805_03652, GCA_000725805_03867, GCA_000725805_04284, GCA_000725805_04607, GCA_000725805_04608, GCA_000725805_05314, GCA_000725805_05315, GCA_000725805_05454, GCA_000725805_05526, GCA_000725805_05652, GCA_000725805_05653, GCA_000725805_05659, GCA_000725805_05660, GCA_000725805_05661, GCA_000725805_05743, GCA_000725805_05912, GCA_000725805_05913, GCA_000725805_05914, GCA_000725805_05972, GCA_000725805_06385, GCA_000725805_06460, GCA_000725805_06461, GCA_000725805_06462, GCA_000725805_06643, GCA_000725805_06644, GCA_000725805_06796, GCA_000725805_06947, GCA_000725805_07480, GCA_000725805_07481
Mixed, incl. Protein folding, and ATP-dependent peptidase activity: GCA_000725805_01224, GCA_000725805_01279, GCA_000725805_01590, GCA_000725805_01627, GCA_000725805_01791, GCA_000725805_01796, GCA_000725805_01797, GCA_000725805_01798, GCA_000725805_01799, GCA_000725805_02273, GCA_000725805_03011, GCA_000725805_03224, GCA_000725805_03305, GCA_000725805_04284, GCA_000725805_04607, GCA_000725805_04608, GCA_000725805_05454, GCA_000725805_05526, GCA_000725805_05652, GCA_000725805_05653, GCA_000725805_05912, GCA_000725805_05913, GCA_000725805_05914, GCA_000725805_06385, GCA_000725805_06460, GCA_000725805_06461, GCA_000725805_06462, GCA_000725805_06643, GCA_000725805_06644, GCA_000725805_06796, GCA_000725805_07480, GCA_000725805_07481
Stress response, and Protein refolding: GCA_000725805_01279, GCA_000725805_01590, GCA_000725805_01791, GCA_000725805_01796, GCA_000725805_01797, GCA_000725805_01798, GCA_000725805_01799, GCA_000725805_02273, GCA_000725805_03305, GCA_000725805_04284, GCA_000725805_04607, GCA_000725805_04608, GCA_000725805_05912, GCA_000725805_05913, GCA_000725805_05914, GCA_000725805_06385, GCA_000725805_06460, GCA_000725805_06461, GCA_000725805_06462, GCA_000725805_06643, GCA_000725805_06644, GCA_000725805_06796, GCA_000725805_07480, GCA_000725805_07481
Stress response, and ATP-dependent protein folding chaperone: GCA_000725805_01279, GCA_000725805_01590, GCA_000725805_01791, GCA_000725805_01796, GCA_000725805_01797, GCA_000725805_01798, GCA_000725805_01799, GCA_000725805_02273, GCA_000725805_03305, GCA_000725805_04284, GCA_000725805_04607, GCA_000725805_04608, GCA_000725805_06385, GCA_000725805_06460, GCA_000725805_06461, GCA_000725805_06462, GCA_000725805_06643, GCA_000725805_06644, GCA_000725805_06796
Unfolded protein binding: GCA_000725805_01797, GCA_000725805_01798, GCA_000725805_01799, GCA_000725805_02273, GCA_000725805_03305, GCA_000725805_04607, GCA_000725805_04608, GCA_000725805_06385, GCA_000725805_06643, GCA_000725805_06644
Stress response: GCA_000725805_01798, GCA_000725805_02273, GCA_000725805_04607, GCA_000725805_04608, GCA_000725805_06644
De novo post-translational protein folding, and Hsp70 protein: GCA_000725805_01797, GCA_000725805_01799, GCA_000725805_03305, GCA_000725805_06385, GCA_000725805_06643
ATPase binding, and C-terminal, D2-small domain, of ClpB protein: GCA_000725805_01279, GCA_000725805_01590, GCA_000725805_06460, GCA_000725805_06461, GCA_000725805_06462, GCA_000725805_06796
